Organism: Alkalibacillus haloalkaliphilus. Proteins placed by automatic annotation (unreviewed entries).

Sub-pathway: CTP from cytidine
Step 1 of 3: uridine/cytidine kinase (EC 2.7.1.48). Genes: udk (AHA02nite_22330, A0A511W648)
  uridine + ATP = UMP + ADP + H(+) [RHEA:16825]
  cytidine + ATP = CMP + ADP + H(+) [RHEA:24674]

Pathway: CTP biosynthesis via salvage pathway (pyrimidine metabolism) in Alkalibacillus haloalkaliphilus.
